Glycerophospholipid metabolism in Arcobacter caeni

Class: Membrane lipid metabolism. Proteins placed by automatic annotation (unreviewed entries).

Member: glycerol-3-phosphate dehydrogenase [NAD(P)(+)] (EC 1.1.1.94); glycerol-3-phosphate dehydrogenase (NAD(+)) (EC 1.1.1.8). Genes: gpsA (B0174_02910, A0A363D398)
  sn-glycerol 3-phosphate + NAD(+) = dihydroxyacetone phosphate + NADH + H(+) [RHEA:11092]
  sn-glycerol 3-phosphate + NADP(+) = dihydroxyacetone phosphate + NADPH + H(+) [RHEA:11096]
